# Efferocytosis - Dickeya dianthicola
KEGG pathway ddq04148
Organism: Dickeya dianthicola (Prokaryotes > Bacteria > Enterobacteria > Dickeya)
The steps and any description are KEGG's general ones. This genome's genes are matched to them by orthology.
Class: Cellular Processes > Transport and catabolism

Genes:
  DDI_0726: Ornithine decarboxylase [K01581; EC 4.1.1.17]
